A KEGG organism pathway
Organism: Legionella jordanis (Prokaryotes > Bacteria > other Gammaproteobacteria > Legionella)
Derived from the reference map by orthology, which does not show that the pathway is active here.

## Genes
fAA1 (NCTC11533_01031): long-chain fatty-acid-CoA ligase [K01897; EC 6.2.1.3]
fadD (NCTC11533_01491): long-chain fatty-acid-CoA ligase [K01897; EC 6.2.1.3]
NCTC11533_02326: putative mevalonate kinase [K00869; EC 2.7.1.36]
icd (NCTC11533_01878): isocitrate dehydrogenase [K00031; EC 1.1.1.42]
leuA (NCTC11533_00706): hydroxymethylglutaryl-CoA lyase [K01640; EC 4.1.3.4]
sodC (NCTC11533_01683): superoxide dismutase, Cu, Zn [K04565; EC 1.15.1.1]
sodB (NCTC11533_02782): superoxide dismutase [K04564; EC 1.15.1.1]

The pathway described above: Peroxisome - Legionella jordanis
KEGG pathway ljr04146
Class: Cellular Processes > Transport and catabolism
